Folate biosynthesis - Formosa bonchosmolovskayae
KEGG pathway fbh00790
Organism: Formosa bonchosmolovskayae (Prokaryotes > Bacteria > Bacteroidota > Formosa)
Genes are placed on KEGG's reference pathway by orthology. The organism may not use every step.
Only part of this genome's gene assignments is listed here.
Class: Metabolism > Metabolism of cofactors and vitamins

[Reactions]
- GTP => 2,5-Diamino-6-(5-phospho-D-ribosylamino)pyrimidin-4(3H)-one. GTP + 4 H2O <=> Formate + 2,5-Diamino-6-(5-phospho-D-ribosylamino)pyrimidin-4(3H)-one + 2 Orthophosphate (R00425, EC 3.5.4.25). Catalysed by 3,4-dihydroxy 2-butanone 4-phosphate synthase / GTP cyclohydrolase II: ribB (ACKC83_00355).
